Arginine biosynthesis - Kineothrix sp. MB12-C1
KEGG pathway kib00220
Organism: Kineothrix sp. MB12-C1 (Prokaryotes > Bacteria > Clostridia > Kineothrix)
Projected from a reference pathway through KEGG orthologs, so not all of it need apply to this organism.
Only part of this genome's gene assignments is listed here.
Class: Metabolism > Amino acid metabolism

[Ornithine biosynthesis, glutamate => ornithine (module M00028, complete in this genome)]
1) L-Glutamate => N-Acetyl-L-glutamate. Acetyl-CoA + L-Glutamate <=> CoA + N-Acetyl-L-glutamate (R00259, EC 2.3.1.1). Catalysed by glutamate N-acetyltransferase / amino-acid N-acetyltransferase: argJ (RBB56_14175).
2) N-Acetyl-L-glutamate => N-Acetyl-L-glutamate 5-phosphate. ATP + N-Acetyl-L-glutamate <=> ADP + N-Acetyl-L-glutamate 5-phosphate (R02649, EC 2.7.2.8). Catalysed by acetylglutamate kinase: argB (RBB56_14180).
3) N-Acetyl-L-glutamate 5-phosphate => N-Acetyl-L-glutamate 5-semialdehyde. N-Acetyl-L-glutamate 5-semialdehyde + Orthophosphate + NADP+ <=> N-Acetyl-L-glutamate 5-phosphate + NADPH + H+ (R03443, EC 1.2.1.38). Catalysed by N-acetyl-gamma-glutamyl-phosphate reductase: argC (RBB56_14165).
4) N-Acetyl-L-glutamate 5-semialdehyde => N-Acetylornithine. Reaction R02283.
5) N-Acetylornithine <=> L-Ornithine. N-Acetylornithine + L-Glutamate <=> L-Ornithine + N-Acetyl-L-glutamate (R02282, EC 2.3.1.35). Catalysed by glutamate N-acetyltransferase / amino-acid N-acetyltransferase: argJ.

[Ornithine-ammonia cycle (module M00978, partly present)]
1) Ammonia => L-Glutamine. ATP + L-Glutamate + Ammonia <=> ADP + Orthophosphate + L-Glutamine (R00253, EC 6.3.1.2). Catalysed by glutamine synthetase: RBB56_03485.
2) L-Glutamine => Carbamoyl phosphate. Reaction R00575.
3) Carbamoyl phosphate => L-Citrulline. Carbamoyl phosphate + L-Ornithine <=> Orthophosphate + L-Citrulline (R01398, EC 2.1.3.3). Catalysed by ornithine carbamoyltransferase: argF (RBB56_06715).
4) L-Citrulline => N-(L-Arginino)succinate. Reaction R01954.
5) N-(L-Arginino)succinate => L-Arginine. N-(L-Arginino)succinate <=> Fumarate + L-Arginine (R01086, EC 4.3.2.1). Catalysed by argininosuccinate lyase: argH (RBB56_00920).
6) L-Arginine => CO2 + Ammonia. Reaction R13308.

[Further reactions]
  Ammonia <=> Carbamoyl phosphate. ATP + Ammonia + HCO3- <=> ADP + Carbamoyl phosphate + H2O (R00150, EC 2.7.2.2). Catalysed by carbamate kinase: arcC (RBB56_13040).
  L-Glutamate <=> Ammonia. L-Glutamate + NADP+ + H2O <=> 2-Oxoglutarate + Ammonia + NADPH + H+ (R00248, EC 1.4.1.4). Catalysed by glutamate dehydrogenase (NADP+): gdhA (RBB56_15805).
  2-Oxoglutarate => L-Glutamate. L-Alanine + 2-Oxoglutarate <=> Pyruvate + L-Glutamate (R00258, EC 2.6.1.2). Catalysed by alanine-synthesizing transaminase: RBB56_06475.
  2-Oxoglutarate => L-Glutamate. L-Aspartate + 2-Oxoglutarate <=> Oxaloacetate + L-Glutamate (R00355, EC 2.6.1.1). Catalysed by aspartate aminotransferase: RBB56_11790.

[Modules complete in this genome]
  Ornithine biosynthesis, glutamate => ornithine (M00028)
